Organism: Candidatus Pseudothioglobus singularis PS1, genome GCF_001281385.1 (Gammaproteobacteria); 4 of 8 orthologous groups of one pathway present.

- PlsC, 1-acyl-sn-glycerol-3-phosphate acyltransferase (COG0204; EC 2.3.1.51): W908_RS00355 (WP_053819486.1, 193 aa), W908_RS03940 (WP_053820017.1, 234 aa)
- CdsA, CDP-diglyceride synthetase (COG0575; EC 2.7.7.41): W908_RS08540 (WP_053820741.1, 268 aa)
- Psd, Phosphatidylserine decarboxylase (COG0688; EC 4.1.1.65): W908_RS06185 (WP_236849133.1, 269 aa)
- PgsA, Phosphatidylglycerophosphate synthase (COG0558; EC 2.7.8.5): W908_RS01310 (WP_236849172.1, 204 aa), W908_RS02035 (WP_053819716.1, 186 aa)
Not found in this genome: PlsB (COG2937), Cls (COG1502), PgpA (COG1267), PgpB (COG0671)

Pathway or system: Phospholipid biosynthesis.
